EMBL GEMs Cryobacterium flavum CGMCC 1 11215: Glutamate metabolism
Organism: Cryobacterium flavum CGMCC 1 11215
3 reactions and 4 genes.
The model file names no subsystems; reactions are grouped by the subsystem or pathway that their identifiers have in BiGG, VMH, KEGG or MetaCyc, so a group may be only a fragment of its pathway.

1. Glutamine synthetase, EC 6.3.1.2
   ATP + L-Glutamate + Ammonium -> ADP + L-Glutamine + H+ + Phosphate  (cytosol)
   Genes: WP_092342201.1

2. Glutamate synthase (NADPH), EC 1.4.1.13
   2-Oxoglutarate + L-Glutamine + H+ + Nicotinamide adenine dinucleotide phosphate - reduced -> 2 L-Glutamate + Nicotinamide adenine dinucleotide phosphate  (cytosol)
   Genes: WP_092340084.1 and WP_092340085.1

3. Glutamate dehydrogenase  NAD, EC 1.4.1.4
   L-Glutamate + H2O + Nicotinamide adenine dinucleotide -> 2-Oxoglutarate + H+ + Nicotinamide adenine dinucleotide - reduced + Ammonium  (cytosol)
   Genes: WP_092340813.1